A KEGG organism pathway
Organism: Gavia stellata (red-throated loon) (Eukaryotes > Animals > Birds > other Neoaves)
The steps and any description are KEGG's general ones. This genome's genes are matched to them by orthology.
Only part of this genome's gene assignments is listed here.

## Reaction sequence 1
1) UDP => dUDP. dUDP + Thioredoxin disulfide + H2O <=> Thioredoxin + UDP (R02018, EC 1.17.4.1). Catalysed by ribonucleoside-diphosphate reductase subunit M1: RRM1 (104259209); ribonucleoside-diphosphate reductase subunit M2: RRM2 (104258647), RRM2B (104264433).
2) dUDP <=> dUTP. ATP + dUDP <=> ADP + dUTP (R02331, EC 2.7.4.6). Catalysed by nucleoside-diphosphate kinase: 104250687, 104252220, 104252473, NME7 (104262563); adenylate/nucleoside-diphosphate kinase: AK9 (104253026).
3) dUTP => dUMP. dUTP + H2O <=> dUMP + Diphosphate (R02100, EC 3.6.1.23). Catalysed by dUTP diphosphatase: DUT (104262661).
4) dUMP => dTMP. dUMP + 5,10-Methylenetetrahydrofolate <=> Dihydrofolate + dTMP (R02101, EC 2.1.1.45). Catalysed by thymidylate synthase: TYMS (104261581).
5) dTMP => dTDP. ATP + dTMP <=> ADP + dTDP (R02094, EC 2.7.4.9). Catalysed by dTMP kinase: DTYMK (104251964).
6) dTDP <=> dTTP. ATP + dTDP <=> ADP + dTTP (R02093, EC 2.7.4.6). Catalysed by nucleoside-diphosphate kinase: 104250687, 104252220, 104252473, NME7; adenylate/nucleoside-diphosphate kinase: AK9.

## Reaction sequence 2
1) UMP <=> UDP. ATP + UMP <=> ADP + UDP (R00158, EC 2.7.4.14). Catalysed by UMP-CMP kinase: CMPK1 (104260311).
2) UDP <=> UTP. ATP + UDP <=> ADP + UTP (R00156, EC 2.7.4.6). Catalysed by nucleoside-diphosphate kinase: 104250687, 104252220, 104252473, NME7; adenylate/nucleoside-diphosphate kinase: AK9.
3) UTP => CTP. ATP + UTP + Ammonia <=> ADP + Orthophosphate + CTP (R00571, EC 6.3.4.2). Catalysed by CTP synthase: CTPS2 (104254029), CTPS1 (104254282). Alternatively: ATP + UTP + L-Glutamine + H2O <=> ADP + Orthophosphate + CTP + L-Glutamate (R00573, EC 6.3.4.2). Catalysed by CTP synthase: CTPS2, CTPS1.
4) CTP <=> CDP. ATP + CDP <=> ADP + CTP (R00570, EC 2.7.4.6). Catalysed by nucleoside-diphosphate kinase: 104250687, 104252220, 104252473, NME7; adenylate/nucleoside-diphosphate kinase: AK9.

## Reaction sequence 3
1) ADP => dADP. dADP + Thioredoxin disulfide + H2O <=> Thioredoxin + ADP (R02017, EC 1.17.4.1). Catalysed by ribonucleoside-diphosphate reductase subunit M1: RRM1; ribonucleoside-diphosphate reductase subunit M2: RRM2, RRM2B.
2) dADP => dATP. ATP + dADP <=> ADP + dATP (R01137, EC 2.7.4.6). Catalysed by nucleoside-diphosphate kinase: 104250687, 104252220, 104252473, NME7; adenylate/nucleoside-diphosphate kinase: AK9.
3) New starting compound: GDP => dGDP. dGDP + Thioredoxin disulfide + H2O <=> GDP + Thioredoxin (R02019, EC 1.17.4.1). Catalysed by ribonucleoside-diphosphate reductase subunit M1: RRM1; ribonucleoside-diphosphate reductase subunit M2: RRM2, RRM2B.
4) dGDP => dGTP. ATP + dGDP <=> ADP + dGTP (R01857, EC 2.7.4.6). Catalysed by nucleoside-diphosphate kinase: 104250687, 104252220, 104252473, NME7; adenylate/nucleoside-diphosphate kinase: AK9.
5) New starting compound: CDP => dCDP. dCDP + Thioredoxin disulfide + H2O <=> Thioredoxin + CDP (R02024, EC 1.17.4.1). Catalysed by ribonucleoside-diphosphate reductase subunit M1: RRM1; ribonucleoside-diphosphate reductase subunit M2: RRM2, RRM2B.
6) dCDP <=> dCTP. ATP + dCDP <=> ADP + dCTP (R02326, EC 2.7.4.6). Catalysed by nucleoside-diphosphate kinase: 104250687, 104252220, 104252473, NME7; adenylate/nucleoside-diphosphate kinase: AK9.
7) New starting compound: UDP => dUDP. Reaction R02018 (RRM1, RRM2, RRM2B), as in step 1 of reaction sequence 1.
8) dUDP <=> dUTP. Reaction R02331 (104250687, 104252220, 104252473, NME7, AK9), as in step 2 of reaction sequence 1.

## Reaction sequence 4 (genes listed for only part of it)
1) Uracil <=> 5,6-Dihydrouracil. Reaction R00978 or R00977.
2) 5,6-Dihydrouracil <=> 3-Ureidopropionate. 5,6-Dihydrouracil + H2O <=> 3-Ureidopropionate (R02269, EC 3.5.2.2). Catalysed by dihydropyrimidinase: DPYS (104252195).
3) 3-Ureidopropionate => beta-Alanine. 3-Ureidopropionate + H2O <=> beta-Alanine + CO2 + Ammonia (R00905, EC 3.5.1.6). Catalysed by beta-ureidopropionase: UPB1 (104251438).
4) New starting compound: Thymine <=> (R)-5,6-Dihydrothymine. Reaction R01415 or R11026.
5) (R)-5,6-Dihydrothymine <=> (R)-3-Ureidoisobutyrate. (R)-5,6-Dihydrothymine + H2O <=> (R)-3-Ureidoisobutyrate (R03055, EC 3.5.2.2). Catalysed by dihydropyrimidinase: DPYS.
6) (R)-3-Ureidoisobutyrate => (R)-3-Amino-2-methylpropanoate. (R)-3-Ureidoisobutyrate + H2O <=> (R)-3-Amino-2-methylpropanoate + CO2 + Ammonia (R04666, EC 3.5.1.6). Catalysed by beta-ureidopropionase: UPB1.

## Further reactions
Orotate + 5-Phospho-alpha-D-ribose 1-diphosphate <=> Orotidine 5'-phosphate. Orotidine 5'-phosphate + Diphosphate <=> Orotate + 5-Phospho-alpha-D-ribose 1-diphosphate (R01870, EC 2.4.2.10). Catalysed by uridine monophosphate synthetase: UMPS (104251546).
Orotidine 5'-phosphate => UMP. Orotidine 5'-phosphate <=> UMP + CO2 (R00965, EC 4.1.1.23). Catalysed by uridine monophosphate synthetase: UMPS.
UMP => Uridine. UMP + H2O <=> Uridine + Orthophosphate (R00963, EC 3.1.3.5). Catalysed by 5'-nucleotidase: NT5C (104250788), NT5C1B (104252287), NT5C2 (104255687), 104257504, NT5M (104262029), NT5C1A (104262723); 5'-nucleotidase: NT5E (104257130).
Uridine => UMP. ATP + Uridine <=> ADP + UMP (R00964, EC 2.7.1.48). Catalysed by uridine kinase: UCK1 (104251727), UCK2 (104258102).
Uracil <=> Pseudouridine 5'-phosphate. Uracil + D-Ribose 5-phosphate <=> Pseudouridine 5'-phosphate + H2O (R01055, EC 4.2.1.70). Catalysed by pseudouridylate synthase / pseudouridine kinase: 104265083.
Uridine => UMP. UTP + Uridine <=> UDP + UMP (R00967). Catalysed by uridine kinase: UCK1, UCK2.
Uridine => UMP. GTP + Uridine <=> GDP + UMP (R00968, EC 2.7.1.48). Catalysed by uridine kinase: UCK1, UCK2.
Uridine => UMP. ITP + Uridine <=> IDP + UMP (R00970). Catalysed by uridine kinase: UCK1, UCK2.
Uridine <=> Uracil. Uridine + Orthophosphate <=> Uracil + alpha-D-Ribose 1-phosphate (R01876, EC 2.4.2.3). Catalysed by uridine phosphorylase: UPP1 (104252428).
Uridine => UMP. dGTP + Uridine <=> dGDP + UMP (R01880). Catalysed by uridine kinase: UCK1, UCK2.
Uridine => UMP. dTTP + Uridine <=> dTDP + UMP (R02097). Catalysed by uridine kinase: UCK1, UCK2.
Uridine => UMP. dCTP + Uridine <=> dCDP + UMP (R02327). Catalysed by uridine kinase: UCK1, UCK2.
Uridine => UMP. dUTP + Uridine <=> dUDP + UMP (R02332). Catalysed by uridine kinase: UCK1, UCK2.
UDP => UMP. UDP + H2O <=> UMP + Orthophosphate (R00155, EC 3.6.1.5, 3.6.1.6). Catalysed by apyrase: ENTPD1 (104257841), 104258117, 104258118, ENTPD3 (104264330); ectonucleoside triphosphate diphosphohydrolase 5/6: ENTPD6 (104257257), ENTPD5 (104257899); soluble calcium-activated nucleotidase 1: CANT1 (104256218); ectonucleoside triphosphate diphosphohydrolase 4: ENTPD4 (104262784).
dUMP => dUDP. ATP + dUMP <=> ADP + dUDP (R02098, EC 2.7.4.9). Catalysed by dTMP kinase: DTYMK.
dUMP => Deoxyuridine. dUMP + H2O <=> Deoxyuridine + Orthophosphate (R02102, EC 3.1.3.5, 3.1.3.89). Catalysed by 5'-nucleotidase: NT5C, NT5C1B, NT5C2, 104257504, NT5M, NT5C1A; 5'-deoxynucleotidase: HDDC2 (104262958); 5'-nucleotidase: NT5E.
Deoxyuridine => dUMP. ATP + Deoxyuridine <=> ADP + dUMP (R02099, EC 2.7.1.21). Catalysed by thymidine kinase: TK2 (104260178), TK1 (104261507).
Deoxyuridine <=> Uracil. Deoxyuridine + Orthophosphate <=> Uracil + 2-Deoxy-D-ribose 1-phosphate (R02484, EC 2.4.2.3). Catalysed by uridine phosphorylase: UPP1.
dTMP => Thymidine. dTMP + H2O <=> Thymidine + Orthophosphate (R01569, EC 3.1.3.5, 3.1.3.89). Catalysed by 5'-nucleotidase: NT5C, NT5C1B, NT5C2, 104257504, NT5M, NT5C1A; 5'-deoxynucleotidase: HDDC2; 5'-nucleotidase: NT5E.
Thymidine => dTMP. ATP + Thymidine <=> ADP + dTMP (R01567, EC 2.7.1.21). Catalysed by thymidine kinase: TK2, TK1.
dTDP => dTMP. dTDP + H2O <=> dTMP + Orthophosphate (R02092, EC 3.6.1.5). Catalysed by apyrase: ENTPD1, 104258117, 104258118, ENTPD3.
dTTP => dTDP. dTTP + H2O <=> dTDP + Orthophosphate (R02095, EC 3.6.1.5). Catalysed by apyrase: ENTPD1, 104258117, 104258118, ENTPD3.
dTTP => dTMP. dTTP + H2O <=> dTMP + Diphosphate (R11323, EC 3.6.1.9, 3.6.1.-). Catalysed by ectonucleotide pyrophosphatase/phosphodiesterase family member 1/3: ENPP3 (104251711), ENPP1 (104263941); putative bifunctional nucleoside triphosphate pyrophosphatase / methyltransferase: ASMTL (104261261).
UTP => UDP. UTP + H2O <=> UDP + Orthophosphate (R00159, EC 3.6.1.5). Catalysed by apyrase: ENTPD1, 104258117, 104258118, ENTPD3.
UTP => UMP. UTP + H2O <=> UMP + Diphosphate (R00662, EC 3.6.1.9, 3.6.1.-). Catalysed by ectonucleotide pyrophosphatase/phosphodiesterase family member 1/3: ENPP3, ENPP1; putative bifunctional nucleoside triphosphate pyrophosphatase / methyltransferase: ASMTL.
CTP => CMP. CTP + H2O <=> CMP + Diphosphate (R00515, EC 3.6.1.9, 3.6.1.-). Catalysed by ectonucleotide pyrophosphatase/phosphodiesterase family member 1/3: ENPP3, ENPP1; putative bifunctional nucleoside triphosphate pyrophosphatase / methyltransferase: ASMTL.
Cytidine => CMP. ATP + Cytidine <=> ADP + CMP (R00513, EC 2.7.1.48). Catalysed by uridine kinase: UCK1, UCK2.
CMP => Cytidine. CMP + H2O <=> Cytidine + Orthophosphate (R00511, EC 3.1.3.5, 3.1.3.91). Catalysed by 5'-nucleotidase: NT5C, NT5C1B, NT5C2, 104257504, NT5M, NT5C1A; 5'-nucleotidase: NT5E; 7-methylguanosine nucleotidase: NT5C3B (104255021), NT5C3A (104255024).
Cytidine => CMP. UTP + Cytidine <=> UDP + CMP (R00516). Catalysed by uridine kinase: UCK1, UCK2.
CMP <=> CDP. ATP + CMP <=> ADP + CDP (R00512, EC 2.7.4.14). Catalysed by UMP-CMP kinase: CMPK1.
CDP => CMP. CDP + H2O <=> CMP + Orthophosphate (R00514, EC 3.6.1.5). Catalysed by apyrase: ENTPD1, 104258117, 104258118, ENTPD3.
dCMP => dUMP. dCMP + H2O <=> dUMP + Ammonia (R01663, EC 3.5.4.12). Catalysed by dCMP deaminase: DCTD (104259928).
dCMP => Deoxycytidine. dCMP + H2O <=> Deoxycytidine + Orthophosphate (R01664, EC 3.1.3.5, 3.1.3.89). Catalysed by 5'-nucleotidase: NT5C, NT5C1B, NT5C2, 104257504, NT5M, NT5C1A; 5'-deoxynucleotidase: HDDC2; 5'-nucleotidase: NT5E.
Deoxycytidine => dCMP. ATP + Deoxycytidine <=> ADP + dCMP (R01666, EC 2.7.1.74). Catalysed by deoxycitidine/deoxyadenosine/deoxyguanosine kinase: 104251366, DCK (104255294).
dCMP <=> dCDP. ATP + dCMP <=> ADP + dCDP (R01665, EC 2.7.4.14). Catalysed by UMP-CMP kinase: CMPK1.
2'-Deoxy-5-hydroxymethylcytidine-5'-diphosphate => 2'-Deoxy-5-hydroxymethylcytidine-5'-triphosphate. 2'-Deoxy-5-hydroxymethylcytidine-5'-diphosphate + ATP <=> 2'-Deoxy-5-hydroxymethylcytidine-5'-triphosphate + ADP (R00139, EC 2.7.4.6). Catalysed by nucleoside-diphosphate kinase: 104250687, 104252220, 104252473, NME7.
Cytidine => CMP. GTP + Cytidine <=> GDP + CMP (R00517, EC 2.7.1.48). Catalysed by uridine kinase: UCK1, UCK2.
Cytidine => CMP. dATP + Cytidine <=> dADP + CMP (R01548). Catalysed by uridine kinase: UCK1, UCK2.
Cytidine => CMP. dGTP + Cytidine <=> dGDP + CMP (R02091). Catalysed by uridine kinase: UCK1, UCK2.
Cytidine => CMP. dCTP + Cytidine <=> dCDP + CMP (R02371). Catalysed by uridine kinase: UCK1, UCK2.
Cytidine => CMP. dUTP + Cytidine <=> dUDP + CMP (R02372). Catalysed by uridine kinase: UCK1, UCK2.
CTP => CDP. CTP + H2O <=> CDP + Orthophosphate (R00569, EC 3.6.1.5). Catalysed by apyrase: ENTPD1, 104258117, 104258118, ENTPD3.
P1,P4-Bis(5'-uridyl) tetraphosphate => UTP. P1,P4-Bis(5'-uridyl) tetraphosphate + H2O <=> UTP + UMP (R00969, EC 3.6.1.17). Catalysed by bis(5'-nucleosidyl)-tetraphosphatase: NUDT2 (104250717).
Pseudouridine => Pseudouridine 5'-phosphate. ATP + Pseudouridine <=> ADP + Pseudouridine 5'-phosphate (R03315, EC 2.7.1.83). Catalysed by pseudouridylate synthase / pseudouridine kinase: 104265083.

This pathway is Pyrimidine metabolism - Gavia stellata (red-throated loon).
KEGG pathway gste00240
Class: Metabolism > Nucleotide metabolism

## Modules complete in this genome
Pyrimidine ribonucleotide biosynthesis, UMP => UDP/UTP,CDP/CTP (M00052)
Deoxyribonucleotide biosynthesis, ADP/GDP/CDP/UDP => dATP/dGTP/dCTP/dUTP (M00053)
Pyrimidine deoxyribonucleotide biosynthesis, UDP => dTTP (M00938)
